Urea degradation in Phytohabitans flavus

Class: Nitrogen metabolism. Proteins placed by automatic annotation (unreviewed entries).

Sub-pathway: CO(2) and NH(3) from urea (urease route)
Step 1 of 1: urease (EC 3.5.1.5). Genes: ureA (Pflav_006500, A0A6F8XK99), ureC (Pflav_006480, A0A6F8XKB6)
  urea + 2 H2O + H(+) = hydrogencarbonate + 2 NH4(+) [RHEA:20557]
